Selenocompound metabolism in unclassified Lachnoclostridium (metagenomic species pangenome msp_0254)
Subsystem of Gut microbiome atlas model msp_0254, a genome-scale metabolic model of unclassified Lachnoclostridium (metagenomic species pangenome msp_0254). It holds 4 reactions.
The model file names no subsystems; reactions are grouped by the subsystem or pathway that their identifiers have in BiGG, VMH, KEGG or MetaCyc, so a group may be only a fragment of its pathway.

1. Selenomethionine methanethiol-lyase (deaminating) (rxn03263), EC 4.4.1.11
   H2O + Selenomethionine <-> NH3 + 2-Oxobutyrate + Methaneselenol  (cytosol)

2. Selenocystathionine L-homocysteine-lyase (deaminating) (rxn03379), EC 4.4.1.8
   H2O + Selenocystathionine -> NH3 + Pyruvate + Selenohomocysteine  (cytosol)

3. Hydrogen selenide:NADP+ oxidoreductase (rxn11571), EC 1.8.1.-
   3 NADPH + 3 H+ + Selenite -> 3 H2O + 3 NADP + Selenide  (cytosol)

4. ATP:selenide, water phosphotransferase (rxn02569), EC 2.7.9.3
   H2O + ATP + Selenide <-> Phosphate + AMP + 2 H+ + Selenophosphate  (cytosol)